L-proline degradation into L-glutamate in Planotetraspora mira

Class: Amino-acid degradation. Proteins placed by automatic annotation (unreviewed entries).

Sub-pathway: L-glutamate from L-proline
Step 1 of 2: proline dehydrogenase (EC 1.5.5.2). Genes: putA_1 (Pmi06nite_00200, A0A8J3THJ8)
  L-proline + a quinone = (S)-1-pyrroline-5-carboxylate + a quinol + H(+) [RHEA:23784]
Step 2 of 2: L-glutamate gamma-semialdehyde dehydrogenase (EC 1.2.1.88). Genes: putA_2 (Pmi06nite_00210, A0A8J3TL55)
  L-glutamate 5-semialdehyde + NAD(+) + H2O = L-glutamate + NADH + 2 H(+) [RHEA:30235]
